Target: Dll3
Organism: Mus musculus (translated from human by orthology)
Identifier: O88516
Protein name: Delta-like protein 3

Regulation collected from pathway and interaction resources:
1. Lfng (Beta-1,3-N-acetylglucosaminyltransferase lunatic fringe) activates Dll3 [SIGNOR; PMID 10934472]
2. Mib1 (E3 ubiquitin-protein ligase MIB1) activates Dll3 [KEGG-MEDICUS, SIGNOR; PMID 16140393]
3. Signalling regulators without a cited paper, each activates Dll3: Mib2, Neurl1, Neurl1b [KEGG-MEDICUS]
4. Ascl1 (Achaete-scute homolog 1) induces transcription of Dll3 [ExTRI, Pavlidis2021; PMID 19191219, 19389376]
5. Neurog2 induces transcription of Dll3 [ExTRI, Pavlidis2021; PMID 19389376]
6. Transcription factors without a cited paper, each induces transcription of Dll3: Esr1 [KEGG, KEGG-MEDICUS]; Esr2 [KEGG-MEDICUS]